Ribosome biogenesis in eukaryotes - Perca flavescens (yellow perch)
KEGG pathway pflv03008
Organism: Perca flavescens (yellow perch) (Eukaryotes > Animals > Fishes > other Teleostei)
Derived from the reference map by orthology, which does not show that the pathway is active here.
Class: Genetic Information Processing > Translation

Ribosomes are the cellular factories responsible for making proteins. In eukaryotes, ribosome biogenesis involves the production and correct assembly of four rRNAs and about 80 ribosomal proteins. It requires hundreds of factors not present in the mature particle. In the absence of these proteins, ribosome biogenesis is stalled and cell growth is terminated even under optimal growth conditions. The primary pre-rRNA transcript is assembled into the 90S pre-ribosome, which contains both 40S and 60S assembly factors. Within this complex, the pre-rRNA is cleaved. pre-60S ribosomes are subjected to several sequential processing steps in the nucleoplasm involving numerous assembly intermediates before it is exported to the cytoplasm and matured into the 60S ribosomal subunit. The pre-40S ribosome is matured to the small ribosomal subunit in the cytoplasm by cleavage.

Genes:
- pop1 (114557912): ribonucleases P/MRP protein subunit POP1 isoform X1 [K01164; EC 3.1.26.5]
- csnk2a4 (114554486): casein kinase II subunit alpha [K03097; EC 2.7.11.1]
- 114557682: casein kinase II subunit alpha-like [K03097; EC 2.7.11.1]
- csnk2a2b (114560513): casein kinase II subunit alpha' isoform X1 [K03097; EC 2.7.11.1]
- 114560559: casein kinase II subunit alpha'-like [K03097; EC 2.7.11.1]
- 114557284: casein kinase II subunit beta [K03115]
- csnk2b (114567914): casein kinase II subunit beta [K03115]
- eif6 (114554787): translation initiation factor 6 [K03264]
- pop5 (114555874): ribonuclease P/MRP protein subunit POP5 [K03537; EC 3.1.26.5]
- pop4 (114554729): ribonuclease P protein subunit p29 [K03538; EC 3.1.26.5]
- rpp30 (114547794): ribonuclease P protein subunit p30 [K03539; EC 3.1.26.5]
- drosha (114549333): ribonuclease 3 isoform X1 [K03685; EC 3.1.26.3]
- gtpbp4 (114565037): nucleolar GTP-binding protein [K06943]
- riok1 (114566073): serine/threonine-protein kinase RIO1 [K07178; EC 2.7.11.1]
- riok2 (114555536): serine/threonine-protein kinase RIO2 [K07179; EC 2.7.11.1]
- nmd3 (114552316): 60S ribosomal export protein NMD3 [K07562]
- ran (114563383): GTP-binding nuclear protein Ran [K07936]
- rcl1 (114570606): RNA 3'-terminal phosphate cyclase-like protein [K11108]
- gar1 (114562720): H/ACA ribonucleoprotein complex subunit 1 [K11128]
- nhp2 (114566485): H/ACA ribonucleoprotein complex subunit 2 [K11129]
- nop10 (114545804): H/ACA ribonucleoprotein complex subunit 3 [K11130]
- dkc1 (114547300): H/ACA ribonucleoprotein complex subunit 4 [K11131; EC 5.4.99.-]
- nob1 (114557677): RNA-binding protein NOB1 [K11883]
- xrn1 (114565013): 5'-3' exoribonuclease 1 [K12618; EC 3.1.13.-]
- xrn2 (114573434): 5'-3' exoribonuclease 2 [K12619; EC 3.1.13.-]
- snu13 (114548194): NHP2-like protein 1 [K12845]
- rexo2 (114566706): oligoribonuclease [K13288; EC 3.1.-.-]
- nxf1a (114562603): nuclear RNA export factor [K14284]
- nxt2 (114562313): NTF2-related export protein 1/2 [K14285]
- xpo1a (114548319): exportin-1 [K14290]
- xpo1b (114571845): exportin-1 [K14290]
- 114548952: small nucleolar RNA U3 [K14483]
- 114549047: small nucleolar RNA U3 [K14483]
- 114549112: small nucleolar RNA U3 [K14483]
- nat10 (114560300): N-acetyltransferase 10 [K14521; EC 2.3.1.-]
- rpp38 (114557072): ribonuclease P protein subunit p38 [K14523; EC 3.1.26.5]
- rpp25l (114557427): ribonuclease P protein subunit p25-like protein [K14525; EC 3.1.26.5]
- 114559712: ribonuclease P protein subunit p25-like protein [K14525; EC 3.1.26.5]
- pop7 (114545644): ribonuclease P protein subunit p20 [K14527; EC 3.1.26.5]
- rpp40 (114565521): ribonuclease P protein subunit p40 [K14530; EC 3.1.26.5]
- efl1 (114559080): ribosome assembly protein 1 [K14536; EC 3.6.5.-]
- gnl2 (114556694): nuclear GTP-binding protein [K14537]
- gnl3 (114554045): nuclear GTP-binding protein [K14538]
- gnl3l (114554868): nuclear GTP-binding protein [K14538]
- lsg1 (114561340): large subunit GTPase 1 [K14539; EC 3.6.1.-]
- nol6 (114555494): U3 small nucleolar RNA-associated protein 22 [K14544]
- rrp7a (114570026): ribosomal RNA-processing protein 7 [K14545]
- wdr43 (114547355): U3 small nucleolar RNA-associated protein 5 [K14546]
- utp4 (114560693): U3 small nucleolar RNA-associated protein 4 [K14548]
- utp15 (114555692): U3 small nucleolar RNA-associated protein 15 [K14549]
- wdr75 (114564064): NET1-associated nuclear protein 1 (U3 small nucleolar RNA-associated protein 17) [K14552]
- utp18 (114569600): U3 small nucleolar RNA-associated protein 18 [K14553]
- wdr36 (114570750): U3 small nucleolar RNA-associated protein 21 [K14554]
- tbl3 (114569568): U3 small nucleolar RNA-associated protein 13 [K14555]
- wdr3 (114564459): U3 small nucleolar RNA-associated protein 12 [K14556]
- utp6 (114565376): U3 small nucleolar RNA-associated protein 6 [K14557]
- pwp2h (114550977): periodic tryptophan protein 2 [K14558]
- mphosph10 (114560951): U3 small nucleolar ribonucleoprotein protein MPP10 [K14559]
- imp3 (114565096): U3 small nucleolar ribonucleoprotein protein IMP3 [K14560]
- imp4 (114555727): U3 small nucleolar ribonucleoprotein protein IMP4 [K14561]
- fbl (114557842): rRNA 2'-O-methyltransferase fibrillarin [K14563; EC 2.1.1.-]
- nop56 (114554557): nucleolar protein 56 [K14564]
- nop58 (114550997): nucleolar protein 58 [K14565]
- fcf1 (114546768): U3 small nucleolar RNA-associated protein 24 [K14566]
- 114564056: U3 small nucleolar RNA-associated protein 14 [K14567]
- emg1 (114557523): ribosomal RNA small subunit methyltransferase NEP1 [K14568; EC 2.1.1.260]
- bms1 (114548540): ribosome biogenesis protein BMS1 [K14569]
- zgc:152968 (114555358): RNA exonuclease [K14570; EC 3.1.-.-]
- rexo1 (114561683): RNA exonuclease [K14570; EC 3.1.-.-]
- rexo5 (114570882): RNA exonuclease [K14570; EC 3.1.-.-]
- nvl (114572081): ribosome biogenesis ATPase [K14571]
- mdn1 (114572946): midasin [K14572]
- rbm28 (114559887): nucleolar protein 4 [K14573]
- sbds (114550027): ribosome maturation protein SDO1 [K14574]
- afg2a (114563144): ATPase family gene 2 protein homolog A [K14575]
- ak6 (114555096): adenylate kinase isoenzyme 6 [K18532; EC 2.7.4.3]
